One subsystem of Path2Models BMID000000141591, a genome-scale metabolic model of Rickettsia montanensis (strain OSU 85-930): 5 reactions and 7 genes.
The model assigns no subsystems; reactions are grouped by the KEGG pathway of their KEGG reaction, so a group may be only a fragment of its pathway. Arrows are two-way because the pipeline did not curate directions.

- H(+) + NADH(2-) + oxaloacetate ⇌ NAD(+) + (S)-malate in the intracellular. (S)-malate:NAD+ oxidoreductase (EC 1.1.1.299, 1.1.1.37, 1.1.1.38), encoded by MCI_06790. KEGG R00342.
- H(+) + CO(2) + reduced ferredoxin + acetyl-CoA(4-) ⇌ CoA + oxidized ferredoxin + pyruvate in the intracellular. pyruvate:ferredoxin 2-oxidoreductase (CoA-acetylating) (EC 1.2.7.-, 1.2.7.1), encoded by MCI_00630 or MCI_00970 or MCI_03450 or MCI_05940 or MCI_05945. KEGG R01196.
- (6R)-5,10-methylenetetrahydrofolate + H2O + glycine ⇌ L-serine + (6S)-5,6,7,8-tetrahydrofolate in the intracellular. 5,10-Methylenetetrahydrofolate:glycine hydroxymethyltransferase (EC 2.1.2.1), encoded by MCI_02980. KEGG R00945.
- H2O + glycine + 5,10-methylenetetrahydromethanopterin(3-) ⇌ L-serine + 5,6,7,8-tetrahydromethanopterin(3-) in the intracellular. 5,10-methylenetetrahydromethanopterin:glycine hydroxymethyltransferase (EC 2.1.2.-, 2.1.2.1), encoded by MCI_02980. KEGG R09099.
- L-serine + glyoxylate ⇌ glycine + 3-hydroxypyruvate in the intracellular. L-Serine:glyoxylate aminotransferase (EC 2.6.1.45), encoded by MCI_02980. KEGG R00588.

Genes: MCI_06790, MCI_02980, MCI_00630, MCI_00970, MCI_03450, MCI_05940, MCI_05945

Subsystem: Methane metabolism